# Viral life cycle - HIV-1 - Pichia kudriavzevii
KEGG pathway pkz03250
Organism: Pichia kudriavzevii (Eukaryotes > Fungi > Ascomycetes > Pichiomycetes)
The steps and any description are KEGG's general ones. This genome's genes are matched to them by orthology.
Class: Genetic Information Processing > Information processing in viruses

## Interactions and regulation (reference wiring, genes placed by orthology)
  Key: -> activation, -| inhibition, => induced expression, =| repressed expression, --- binding, -+- dissociation, ..> indirect effect, -/- lost interaction, ... state change.
  C5L36_0A06210 [RAN] --- C5L36_0A08650 [XPO1]

## Genes
  C5L36_0C07750: uncharacterized protein [K09578; EC 5.2.1.8]
  C5L36_0C10590: uncharacterized protein [K11648]
  C5L36_0C00200: uncharacterized protein [K15436]
  C5L36_0A11210: uncharacterized protein [K06062; EC 2.3.1.48]
  C5L36_0C10150: uncharacterized protein [K15171]
  C5L36_0C06280: uncharacterized protein [K15172]
  C5L36_0A08650: uncharacterized protein [K14290]
  C5L36_0A06210: uncharacterized protein [K07936]
  C5L36_0C11210: uncharacterized protein [K12182]
  C5L36_0A09480: uncharacterized protein [K12195]
  C5L36_0B03610: uncharacterized protein [K12194]
  C5L36_0D00640: uncharacterized protein [K12200]
  C5L36_0B09760: uncharacterized protein [K12196]
